Organism: Prasinoderma coloniale
Source: MapMan bin assignment (PLAZA 5.0)

Genes assigned to this bin (1):
- PRCOL_00000463

MapMan bin: DNA damage response > homologous recombination repair (HR) > DNA resection MRE11-RAD50-NBS1 (MRN) complex > component RAD50
Identifier: 14.3.3.2
Parent bin: DNA damage response > homologous recombination repair (HR) > DNA resection MRE11-RAD50-NBS1 (MRN) complex
